Reactions with no subsystem in Desulfotomaculum kuznetsovii (strain DSM 6115 / VKM B-1805 / 17) (part 2 of 5)
Subsystem of Path2Models BMID000000140952, a genome-scale metabolic model of Desulfotomaculum kuznetsovii (strain DSM 6115 / VKM B-1805 / 17). It holds 661 reactions and 504 genes.

131. MNXR64020_i, EC 2.3.1.41
   a cis-delta11-3-oxo-C30:1-[acp] + CO(2) + holo-[acyl-carrier protein] <-> a cis-delta9-C28:1-[acp] + a malonyl-[acp]  (intracellular)
   Genes: MetaCyc_GHV4_2338_MONOMER

132. MNXR64045_i, EC 2.3.1.41
   a cis-delta5-C24:1-[acp] + a malonyl-[acp] <-> a cis-delta7-3-oxo-C26:1-[acp] + CO(2) + holo-[acyl-carrier protein]  (intracellular)
   Genes: MetaCyc_GHV4_2338_MONOMER

133. MNXR64052_i, EC 1.1.1.100
   H(+) + a cis-delta7-3-oxo-C26:1-[acp] + NADPH <-> a cis-delta7-3-hydroxyC26:1-[acp] + NADP(+)  (intracellular)
   Genes: MetaCyc_GHV4_2335_MONOMER

134. MNXR23888_i, EC 1.1.1.100
   H(+) + a 3-oxo-petroslinoyl-[acp] + NADPH <-> a (R)-3-hydroxypetroselinoyl-[acp] + NADP(+)  (intracellular)
   Genes: MetaCyc_GHV4_2335_MONOMER

135. MNXR64039_i, EC 1.1.1.100
   H(+) + a cis-delta13-3-oxo-C32:1-[acp] + NADPH <-> a cis-delta13-3-hydroxyC32:1-[acp] + NADP(+)  (intracellular)
   Genes: MetaCyc_GHV4_2335_MONOMER

136. MNXR64051_i, EC 1.1.1.100
   H(+) + a cis-delta15-3-oxo-C34:1-[acp] + NADPH <-> a cis-delta15-3-hydroxyC34:1-[acp] + NADP(+)  (intracellular)
   Genes: MetaCyc_GHV4_2335_MONOMER

137. MNXR64059_i, EC 1.1.1.100
   H(+) + a cis,cis-delta19,37-3-oxo-C56:2-[acp] + NADPH <-> a cis,cis-delta19,37-3-hydroxy-C56:2-[acp] + NADP(+)  (intracellular)
   Genes: MetaCyc_GHV4_2335_MONOMER or MetaCyc_GHV4_2562_MONOMER or MetaCyc_GHV4_2970_MONOMER

138. MNXR64065_i, EC 1.1.1.100
   H(+) + a cis,cis-delta15,27-3-oxo-C46:2-[acp] + NADPH <-> a cis,cis-delta15,27-3-hydroxyC46:2-[acp] + NADP(+)  (intracellular)
   Genes: MetaCyc_GHV4_2335_MONOMER or MetaCyc_GHV4_2562_MONOMER or MetaCyc_GHV4_2970_MONOMER

139. MNXR64073_i, EC 1.1.1.100
   H(+) + a cis,cis-delta9,27-3-oxo-C46:2-[acp] + NADPH <-> a cis,cis-delta9,27-3-hydroxyC46:2-[acp] + NADP(+)  (intracellular)
   Genes: MetaCyc_GHV4_2335_MONOMER or MetaCyc_GHV4_2562_MONOMER or MetaCyc_GHV4_2970_MONOMER

140. MNXR23878_i, EC 1.1.1.100
   H(+) + NADPH + a 3-oxo-myristoyl-[acp] <-> NADP(+) + an (3R)-3-hydroxymyristoyl-[acp]  (intracellular)
   Genes: MetaCyc_GHV4_2335_MONOMER

141. MNXR23879_i, EC 4.2.1.59
   H2O + a trans tetradec-2-enoyl-[acp] <-> an (3R)-3-hydroxymyristoyl-[acp]  (intracellular)
   Genes: MetaCyc_GHV4_3423_MONOMER

142. MNXR64011_i, EC 1.1.1.100
   H(+) + a cis,cis-delta13,31-3-oxo-C50:2-[acp] + NADPH <-> a cis,cis-delta13,31-3-hydroxy C50:2-[acp] + NADP(+)  (intracellular)
   Genes: MetaCyc_GHV4_2335_MONOMER or MetaCyc_GHV4_2562_MONOMER or MetaCyc_GHV4_2970_MONOMER

143. MNXR37828_i, EC 1.14.13.-
   3 H(+) + NADP(+) + divinyl protochlorophyllide a <-> NADPH + 131-oxo-magnesium-protoporphyrin IX 13-monomethyl ester  (intracellular)

144. MNXR37827_i, EC 1.14.13.-
   3 H(+) + NADP(+) + 131-oxo-magnesium-protoporphyrin IX 13-monomethyl ester <-> NADPH + 131-hydroxy-magnesium-protoporphyrin IX 13-monomethyl ester  (intracellular)

145. MNXR52397_i, EC 1.14.13.-
   H2O + NADPH + magnesium-protoporphyrin IX 13-monomethyl ester <-> 3 H(+) + NADP(+) + 131-hydroxy-magnesium-protoporphyrin IX 13-monomethyl ester  (intracellular)

146. MNXR23868_i, EC 1.1.1.100
   H(+) + NADPH + a 3-oxo-octanoyl-[acp] <-> a (R)-3-hydroxyoctanoyl-[acp] + NADP(+)  (intracellular)
   Genes: MetaCyc_GHV4_2335_MONOMER

147. MNXR20007_i, EC 4.2.1.59
   H2O + a trans oct-2-enoyl-[acp] <-> a (R)-3-hydroxyoctanoyl-[acp]  (intracellular)

148. MNXR64037_i, EC 1.1.1.100
   H(+) + a cis,cis-delta9,21-3-oxo-C40:2-[acp] + NADPH <-> a cis,cis-delta9,21-3-hydroxyC40:2-[acp] + NADP(+)  (intracellular)
   Genes: MetaCyc_GHV4_2335_MONOMER or MetaCyc_GHV4_2562_MONOMER or MetaCyc_GHV4_2970_MONOMER

149. MNXR23871_i, EC 1.1.1.100
   H(+) + NADPH + a 3-oxo-decanoyl-[acp] <-> NADP(+) + an (R)-3-hydroxydecanoyl-[acp]  (intracellular)
   Genes: MetaCyc_GHV4_2335_MONOMER

150. MNXR20342_i, EC 4.2.1.59
   H2O + a trans-Δ2-decenoyl-[acp] <-> an (R)-3-hydroxydecanoyl-[acp]  (intracellular)

151. MNXR64025_i, EC 1.1.1.100
   H(+) + a cis,cis-delta17,35-3-oxo-C54:2-[acp] + NADPH <-> a cis,cis-delta17,35-3-hydroxyC54:2-[acp] + NADP(+)  (intracellular)
   Genes: MetaCyc_GHV4_2335_MONOMER or MetaCyc_GHV4_2562_MONOMER or MetaCyc_GHV4_2970_MONOMER

152. MNXR64058_i, EC 1.1.1.100
   H(+) + a cis,cis-delta5,17-3-oxo-C36:2-[acp] + NADPH <-> a cis,cis-delta5,17-3-hydroxyC36:2[acp] + NADP(+)  (intracellular)
   Genes: MetaCyc_GHV4_2335_MONOMER or MetaCyc_GHV4_2562_MONOMER or MetaCyc_GHV4_2970_MONOMER

153. MNXR23874_i, EC 1.1.1.100
   H(+) + NADPH + a 3-oxo-dodecanoyl-[acp] <-> a (R)-3-hydroxydodecanoyl-[acp] + NADP(+)  (intracellular)
   Genes: MetaCyc_GHV4_2335_MONOMER

154. MNXR23875_i, EC 4.2.1.59
   H2O + a trans dodec-2-enoyl-[acp] <-> a (R)-3-hydroxydodecanoyl-[acp]  (intracellular)

155. MNXR64075_i, EC 1.1.1.100
   H(+) + a cis,cis-delta11,23-3-oxo-C42:2-[acp] + NADPH <-> a cis,cis-delta11,23-3-hydroxyC42:2-[acp] + NADP(+)  (intracellular)
   Genes: MetaCyc_GHV4_2335_MONOMER or MetaCyc_GHV4_2562_MONOMER or MetaCyc_GHV4_2970_MONOMER

156. MNXR24381_i, EC 1.3.1.-
   a (1'-hydroxy-3',5'-dioxo-2'-(3''-oxobutanoyl)cyclohexyl)-3,5-dioxohexanethioate-[PKS-acp] + NADPH <-> a (1',5'-dihydroxy-3'-oxo-2'-(3''-oxobutanoyl)cyclohexyl)-3,5-dioxohexanethioate-[PKS-acp] + NADP(+)  (intracellular)
   Genes: MetaCyc_GHV4_2060_MONOMER

157. MNXR32099_i, EC 1.3.1.54
   H(+) + NADPH + precorrin-6A <-> NADP(+) + precorrin-6B  (intracellular)
   Genes: MetaCyc_GHV4_1493_MONOMER or MetaCyc_GHV4_2032_MONOMER

158. MNXR3146_i, EC 1.1.1.86
   H(+) + (S)-2-hydroxy-2-ethyl-3-oxobutanoate + NADPH <-> (2R,3R)-2,3-dihydroxy-3-methylpentanoate + NADP(+)  (intracellular)
   Genes: MetaCyc_GHV4_2935_MONOMER

159. RXN-14050
   1-pyrroline-3-hydroxy-5-carboxylate + NADP(+) + 2 H2O <-> NADPH + H(+) + 4-hydroxy-L-glutamate: C5H8NO5  (intracellular)
   Genes: MetaCyc_GHV4_2727_MONOMER

160. MNXR5632_i, EC 1.1.1.-, 1.1.1.42
   H(+) + oxalatosuccinate(3-) + NADPH <-> D-threo-isocitrate(3-) + NADP(+)  (intracellular)

161. MNXR3069_i, EC 1.1.1.42
   D-threo-isocitrate(3-) + NADP(+) <-> CO(2) + 2-oxoglutarate + NADPH  (intracellular)
   Genes: MetaCyc_GHV4_3173_MONOMER

162. MNXR3068_i, EC 1.1.1.286, 1.1.1.41
   D-threo-isocitrate(3-) + NAD(+) <-> NADH(2-) + CO(2) + 2-oxoglutarate  (intracellular)
   Genes: MetaCyc_GHV4_1709_MONOMER or MetaCyc_GHV4_3173_MONOMER

163. MNXR583_i, EC 1.1.1.-
   H(+) + NADH(2-) + 2-oxoglutarate <-> (R)-2-hydroxyglutarate + NAD(+)  (intracellular)

164. MNXR58194_i, EC 2.8.3.12
   3 H(+) + acetate + 2-Hydroxyglutaryl-CoA <-> 4 H(+) + acetyl-CoA(4-) + (R)-2-hydroxyglutarate  (intracellular)
   Genes: MetaCyc_GHV4_735_MONOMER or MetaCyc_GHV4_736_MONOMER

165. MNXR62625_i, EC 2.3.1.9
   CoA + β-ketovaleryl-CoA <-> acetyl-CoA(4-) + propanoyl-CoA  (intracellular)
   Genes: MetaCyc_GHV4_343_MONOMER or MetaCyc_GHV4_733_MONOMER or MetaCyc_GHV4_833_MONOMER or MetaCyc_GHV4_1241_MONOMER or MetaCyc_GHV4_1262_MONOMER or MetaCyc_GHV4_2969_MONOMER

166. MNXR61498_i, EC 2.3.1.154
   CoA + 3-oxopristanoyl-CoA(4-) <-> 4,8,12-trimethyltridecanoyl-CoA(4-) + propanoyl-CoA  (intracellular)
   Genes: MetaCyc_GHV4_372_MONOMER

167. MNXR62028_i, EC 2.3.1.9
   CoA + 2-methylacetoacetyl-CoA(4-) <-> acetyl-CoA(4-) + propanoyl-CoA  (intracellular)
   Genes: MetaCyc_GHV4_343_MONOMER or MetaCyc_GHV4_733_MONOMER or MetaCyc_GHV4_833_MONOMER or MetaCyc_GHV4_1241_MONOMER or MetaCyc_GHV4_1262_MONOMER or MetaCyc_GHV4_2969_MONOMER

168. MNXR61996_i, EC 2.3.1.-
   formate + propanoyl-CoA <-> CoA + 2-oxobutanoate  (intracellular)
   Genes: MetaCyc_GHV4_2561_MONOMER

169. MNXR61505_i, EC 2.3.1.176
   CoA + 3alpha,7alpha,12alpha-trihydroxy-24-oxo-5beta-cholestan-26-oyl-CoA(4-) <-> choloyl-CoA + propanoyl-CoA  (intracellular)
   Genes: MetaCyc_GHV4_346_MONOMER

170. MNXR62672_i, EC 2.3.1.176
   CoA + 3,24-dioxocholest-4-en-26-oyl-CoA <-> 3-oxochol-4-en-24-oyl-CoA + propanoyl-CoA  (intracellular)
   Genes: MetaCyc_GHV4_346_MONOMER

171. MNXR63834_i, EC 2.3.1.176
   CoA + 3α,7α-dihydroxy-24-oxo-5β-cholestanoyl CoA <-> chenodeoxycholoyl-CoA + propanoyl-CoA  (intracellular)
   Genes: MetaCyc_GHV4_346_MONOMER

172. MNXR62675_i, EC 1.2.1.-
   H(+) + NADH(2-) + propanoyl-CoA <-> CoA + NAD(+) + propanal  (intracellular)
   Genes: MetaCyc_GHV4_635_MONOMER

173. L-Histidinol:NAD+ oxidoreductase, EC 1.1.1.23
   3 H(+) + 2 NADH(2-) + L-histidine zwitterion <-> L-histidinol(1+) + H2O + 2 NAD(+)  (intracellular)
   Genes: Desku_1693 or MetaCyc_GHV4_1730_MONOMER

174. MNXR22914_i, EC 1.1.1.1
   H(+) + NADH(2-) + 3-methylthiopropanal <-> 3-methylthiopropanol + NAD(+)  (intracellular)
   Genes: MetaCyc_GHV4_175_MONOMER or MetaCyc_GHV4_638_MONOMER or MetaCyc_GHV4_643_MONOMER or MetaCyc_GHV4_647_MONOMER or MetaCyc_GHV4_3000_MONOMER or MetaCyc_GHV4_3132_MONOMER

175. MNXR22320_i, EC 1.1.1.35
   H(+) + NADH(2-) + 3,24-dioxocholest-4-en-26-oyl-CoA <-> NAD(+) + 24-hydroxy-3-oxocholest-4-en-26-oyl-CoA  (intracellular)
   Genes: MetaCyc_GHV4_265_MONOMER

176. MNXR26379_i, EC 1.17.1.4
   2 H(+) + NADH(2-) + urate <-> 9H-xanthine + H2O + NAD(+)  (intracellular)

177. MNXR22324_i, EC 1.1.1.35
   H(+) + NADH(2-) + 3,22-dioxochol-4-en-24-oyl-CoA <-> NAD(+) + 22-hydroxy-3-oxochol-4-en-24-oyl-CoA  (intracellular)
   Genes: MetaCyc_GHV4_265_MONOMER

178. MNXR22345_i, EC 1.1.1.35
   H(+) + NADH(2-) + 3-[(3aS,4S,5R,7aS)-5-hydroxy-7a-methyl-1-oxo-octahydro-1H-inden-4-yl]-3-oxopropanoyl-CoA <-> NAD(+) + 3-[(3aS,4S,5R,7aS)-5-hydroxy-7a-methyl-1-oxo-octahydro-1H-inden-4-yl]-3-hydroxypropanoyl-CoA  (intracellular)
   Genes: MetaCyc_GHV4_265_MONOMER

179. MNXR22344_i, EC 4.2.1.-
   H2O + (2E)-3-[(3aS,4S,5R,7aS)-5-hydroxy-7a-methyl-1-oxo-octahydro-1H-inden-4-yl]prop-2-enoyl-CoA <-> 3-[(3aS,4S,5R,7aS)-5-hydroxy-7a-methyl-1-oxo-octahydro-1H-inden-4-yl]-3-hydroxypropanoyl-CoA  (intracellular)

180. MNXR21331_i, EC 1.1.1.35
   H(+) + NADH(2-) + 4-hydroxybenzoyl-acetyl-CoA <-> 3-(4-hydroxyphenyl)-3-hydroxy-propionyl-CoA + NAD(+)  (intracellular)
   Genes: MetaCyc_GHV4_265_MONOMER

181. MNXR29307_i, EC 4.1.2.-
   acetyl-CoA(4-) + 4-hydroxybenzaldehyde <-> 3-(4-hydroxyphenyl)-3-hydroxy-propionyl-CoA  (intracellular)
   Genes: MetaCyc_GHV4_516_MONOMER

182. MNXR21330_i, EC 4.2.1.17
   H2O + 4-coumaroyl-CoA <-> 3-(4-hydroxyphenyl)-3-hydroxy-propionyl-CoA  (intracellular)
   Genes: MetaCyc_GHV4_516_MONOMER or MetaCyc_GHV4_836_MONOMER

183. MNXR62629_i, EC 1.1.1.35
   H(+) + NADH(2-) + 3-oxohexanoyl-CoA <-> (S)-3-hydroxyhexanoyl-CoA + NAD(+)  (intracellular)
   Genes: MetaCyc_GHV4_265_MONOMER

184. MNXR62610_i, EC 1.1.1.35
   H(+) + NADH(2-) + 3-oxodecanoyl-CoA <-> (S)-3-hydroxydecanoyl-CoA + NAD(+)  (intracellular)
   Genes: MetaCyc_GHV4_265_MONOMER

185. MNXR61444_i, EC 1.1.1.211, 1.1.1.35
   H(+) + NADH(2-) + 3-oxo-fatty acyl-CoA(4-) <-> a (3S)-3-hydroxyacyl-CoA + NAD(+)  (intracellular)
   Genes: MetaCyc_GHV4_265_MONOMER

186. MNXR20609_i, EC 5.1.2.3
   a (3R)-3-hydroxyacyl-CoA <-> a (3S)-3-hydroxyacyl-CoA  (intracellular)

187. MNXR20333_i, EC 4.2.1.17, 4.2.1.74
   H2O + a trans-2-enoyl-CoA <-> a (3S)-3-hydroxyacyl-CoA  (intracellular)
   Genes: MetaCyc_GHV4_516_MONOMER or MetaCyc_GHV4_836_MONOMER

188. MNXR62045_i, EC 1.6.5.3
   5 H(+) + NADH(2-) + L-glutamine residue <-> 4 H(+) + an ubiquinol + NAD(+)  (intracellular)
   Genes: MetaCyc_GHV4_1563_MONOMER or MetaCyc_GHV4_2171_MONOMER or MetaCyc_GHV4_2175_MONOMER

189. MNXR63940_i, EC 1.7.99.4
   nitrite + H2O + L-glutamine residue <-> an ubiquinol + nitrate  (intracellular)
   Genes: MetaCyc_GHV4_194_MONOMER or MetaCyc_GHV4_3540_MONOMER or MetaCyc_GHV4_2797_MONOMER or MetaCyc_GHV4_3032_MONOMER

190. MNXR63912_i, EC 1.6.5.3, 1.6.5.9
   H(+) + NADH(2-) + L-glutamine residue <-> an ubiquinol + NAD(+)  (intracellular)
   Genes: MetaCyc_GHV4_2171_MONOMER

191. MNXR63900_i, EC 1.1.5.3
   L-glutamine residue + sn-glycerol 3-phosphate(2-) <-> an ubiquinol + glycerone phosphate  (intracellular)
   Genes: MetaCyc_GHV4_3402_MONOMER

192. MNXR63948_i, EC 1.3.5.2, 1.3.99.11
   (S)-dihydroorotate + L-glutamine residue <-> an ubiquinol + orotate  (intracellular)
   Genes: MetaCyc_GHV4_1319_MONOMER

193. MNXR64189_i, EC 1.3.5.1
   succinate(2-) + L-glutamine residue <-> an ubiquinol + fumarate(2-)  (intracellular)
   Genes: MetaCyc_GHV4_3299_MONOMER or MetaCyc_GHV4_3300_MONOMER

194. MNXR61449_i, EC 1.10.2.2
   2 a reduced c-type cytochrome + L-glutamine residue <-> an ubiquinol + 2 ferricytochrome c  (intracellular)

195. MNXR61472_i, EC 1.7.2.3
   H2O + 2 ferricytochrome c + trimethylamine <-> 2 H(+) + 2 a reduced c-type cytochrome + trimethylamine N-oxide  (intracellular)
   Genes: MetaCyc_GHV4_2964_MONOMER

196. MNXR61471_i, EC 1.7.2.2
   7 H(+) + nitrite + 6 a reduced c-type cytochrome <-> NH4(+) + 2 H2O + 6 ferricytochrome c  (intracellular)
   Genes: MetaCyc_GHV4_2807_MONOMER

197. MNXR61920_i, EC 1.1.2.4
   2 H(+) + 2 a reduced c-type cytochrome + pyruvate <-> 2 ferricytochrome c + (R)-lactate  (intracellular)
   Genes: MetaCyc_GHV4_3054_MONOMER or MetaCyc_GHV4_3202_MONOMER

198. MNXR61914_i, EC 1.9.3.1
   2 H2O + 4 ferricytochrome c <-> 4 a reduced c-type cytochrome + dioxygen  (intracellular)

199. sarcosine:oxygen oxidoreductase (deaminating), EC 1.4.3.19
   H2O + sarcosine + dioxygen <-> hydrogen peroxide + methylammonium + glyoxylate  (intracellular)
   Genes: MetaCyc_GHV4_2723_MONOMER

200. RXN-13990
   L-4-hydroxy-2-keto-glutarate: C5H4O6 <-> glyoxylate + pyruvate  (intracellular)

201. MNXR62931_i, EC 1.4.3.19
   H(+) + 2-iminoacetate + H2O <-> NH4(+) + glyoxylate  (intracellular)

202. MNXR37249_i, EC 3.5.4.8
   H2O + 4-aminoimidazole <-> 2 H(+) + NH4(+) + 4-imidazolone  (intracellular)

203. MNXR37275_i, EC 3.5.2.-
   H(+) + H2O + 4-imidazolone <-> N-formimidoylglycine zwitterion  (intracellular)

204. pyridoxal 5'-phosphate synthase (glutamine hydrolyzing), EC 4.3.3.6
   H(+) + pyridoxal 5'-phosphate + 4 H2O + phosphate <-> NH4(+) + D-glyceraldehyde 3-phosphate + D-ribose 5-phosphate  (intracellular)
   Genes: MetaCyc_GHV4_10_MONOMER

205. pyridoxal 5'-phosphate synthase (glutamine hydrolyzing), EC 4.3.3.6
   H(+) + pyridoxal 5'-phosphate + 3 H2O + L-glutamate + phosphate <-> L-glutamine zwitterion + D-glyceraldehyde 3-phosphate + D-ribose 5-phosphate  (intracellular)
   Genes: MetaCyc_GHV4_10_MONOMER

206. MNXR63001_i
   L-glutamate + N-acetylglutaminylglutamine amide <-> L-glutamine zwitterion + N-acetylglutaminylglutamine  (intracellular)
   Genes: MetaCyc_GHV4_11_MONOMER or MetaCyc_GHV4_547_MONOMER or MetaCyc_GHV4_2295_MONOMER

207. MNXR63000_i
   H(+) + CoA + H2O + N-acetylglutaminylglutamine <-> acetyl-CoA(4-) + 2 L-glutamine zwitterion  (intracellular)

208. MNXR61851_i, EC 2.3.1.9
   CoA + acetoacetyl-CoA <-> 2 acetyl-CoA(4-)  (intracellular)
   Genes: MetaCyc_GHV4_343_MONOMER or MetaCyc_GHV4_733_MONOMER or MetaCyc_GHV4_833_MONOMER or MetaCyc_GHV4_1241_MONOMER or MetaCyc_GHV4_1262_MONOMER or MetaCyc_GHV4_2969_MONOMER

209. MNXR22346_i, EC 3.1.2.-
   H2O + 3-[(3aS,4S,5R,7aS)-5-hydroxy-7a-methyl-1-oxo-octahydro-1H-inden-4-yl]-3-oxopropanoyl-CoA <-> H(+) + 3-[(3aS,4S,5R,7aS)-5-hydroxy-7a-methyl-1-oxo-octahydro-1H-indene-4-carboxylate + acetyl-CoA(4-)  (intracellular)

210. MNXR62627_i, EC 2.3.1.16
   CoA + 3-oxohexanoyl-CoA <-> acetyl-CoA(4-) + butanoyl-CoA  (intracellular)
   Genes: MetaCyc_GHV4_264_MONOMER or MetaCyc_GHV4_340_MONOMER

211. MNXR22325_i, EC 2.3.1.16
   CoA + 3,22-dioxochol-4-en-24-oyl-CoA <-> acetyl-CoA(4-) + 3-oxo-23,24-bisnorchol-4-en-22-oyl-CoA  (intracellular)
   Genes: MetaCyc_GHV4_264_MONOMER or MetaCyc_GHV4_340_MONOMER

212. MNXR61995_i, EC 2.3.1.16
   CoA + 3-oxo-fatty acyl-CoA(4-) <-> acetyl-CoA(4-) + a 2,3,4-saturated fatty acyl CoA  (intracellular)
   Genes: MetaCyc_GHV4_264_MONOMER or MetaCyc_GHV4_340_MONOMER

213. MNXR61858_i, EC 6.2.1.3
   diphosphate(3-) + AMP + a 2,3,4-saturated fatty acyl CoA <-> CoA + ATP + a 2,3,4-saturated fatty acid  (intracellular)
   Genes: MetaCyc_GHV4_452_MONOMER or MetaCyc_GHV4_2975_MONOMER

214. MNXR61857_i, EC 1.3.8.-
   an oxidized electron-transfer flavoprotein + a 2,3,4-saturated fatty acyl CoA <-> a reduced electron-transfer flavoprotein + a trans-2-enoyl-CoA  (intracellular)

215. MNXR63858_i, EC 1.3.8.4
   an oxidized electron-transfer flavoprotein + isovaleryl-CoA <-> a reduced electron-transfer flavoprotein + 3-methylcrotonyl-CoA  (intracellular)

216. MNXR20413_i, EC 1.3.8.-
   an oxidized electron-transfer flavoprotein + glutaryl-CoA(5-) <-> a reduced electron-transfer flavoprotein + trans-glutaconyl-CoA  (intracellular)

217. MNXR20180_i, EC 1.3.8.1
   crotonoyl-CoA(4-) + a reduced electron-transfer flavoprotein <-> an oxidized electron-transfer flavoprotein + butanoyl-CoA  (intracellular)
   Genes: MetaCyc_GHV4_263_MONOMER or MetaCyc_GHV4_339_MONOMER or MetaCyc_GHV4_345_MONOMER or MetaCyc_GHV4_734_MONOMER or MetaCyc_GHV4_827_MONOMER or MetaCyc_GHV4_1240_MONOMER or MetaCyc_GHV4_1254_MONOMER or MetaCyc_GHV4_1259_MONOMER or MetaCyc_GHV4_2648_MONOMER

218. MNXR62994_i, EC 1.3.8.1
   an oxidized electron-transfer flavoprotein + a short-chain 2,3,4-saturated fatty acyl CoA <-> a reduced electron-transfer flavoprotein + a short-chain trans-2,3-dehydroacyl-CoA  (intracellular)
   Genes: MetaCyc_GHV4_263_MONOMER or MetaCyc_GHV4_339_MONOMER or MetaCyc_GHV4_345_MONOMER or MetaCyc_GHV4_734_MONOMER or MetaCyc_GHV4_827_MONOMER or MetaCyc_GHV4_1240_MONOMER or MetaCyc_GHV4_1254_MONOMER or MetaCyc_GHV4_1259_MONOMER or MetaCyc_GHV4_2648_MONOMER

219. MNXR36760_i, EC 1.3.8.5
   an oxidized electron-transfer flavoprotein + 2-methylbutanoyl-CoA <-> a reduced electron-transfer flavoprotein + 2-methylbut-2-enoyl-CoA  (intracellular)

220. MNXR24757_i, EC 1.5.8.3
   H2O + an oxidized electron-transfer flavoprotein + sarcosine <-> a reduced electron-transfer flavoprotein + glycine + formaldehyde  (intracellular)

221. R09093
   (6R)-5,10-methylenetetrahydrofolate + H2O <-> formaldehyde + (6S)-5,6,7,8-tetrahydrofolate  (intracellular)

222. MNXR20546_i, EC 2.1.1.258
   5-methyltetrahydrofolate(2-) + a [Co(I) corrinoid Fe-S protein] <-> (6S)-5,6,7,8-tetrahydrofolate + a [methyl-Co(III) corrinoid Fe-S protein]  (intracellular)

223. MNXR61853_i, EC 2.3.1.169
   CoA + a [methyl-Co(III) corrinoid Fe-S protein] + carbon monoxide <-> acetyl-CoA(4-) + a [Co(I) corrinoid Fe-S protein]  (intracellular)
   Genes: MetaCyc_GHV4_1520_MONOMER or MetaCyc_GHV4_1522_MONOMER or MetaCyc_GHV4_1523_MONOMER or MetaCyc_GHV4_2190_MONOMER

224. MNXR63950_i, EC 2.3.1.16, 2.3.1.n11
   CoA + 3-oxo-5,6-dehydrosuberyl-CoA <-> acetyl-CoA(4-) + 2,3-dehydroadipyl-CoA  (intracellular)
   Genes: MetaCyc_GHV4_343_MONOMER

225. MNXR63951_i, EC 4.2.1.17
   H2O + 2,3-dehydroadipyl-CoA <-> 3-hydroxyadipyl-CoA  (intracellular)
   Genes: MetaCyc_GHV4_516_MONOMER or MetaCyc_GHV4_836_MONOMER

226. MNXR63113_i, EC 2.3.1.16
   CoA + 3-oxodecanoyl-CoA <-> acetyl-CoA(4-) + octanoyl-CoA(4-)  (intracellular)

227. MNXR21332_i, EC 2.3.1.16
   CoA + 4-hydroxybenzoyl-acetyl-CoA <-> acetyl-CoA(4-) + 4-hydroxybenzoyl-CoA(4-)  (intracellular)
   Genes: MetaCyc_GHV4_264_MONOMER or MetaCyc_GHV4_340_MONOMER

228. MNXR20687_i
   acetoacetate + L-3-aminobutanoyl-CoA(3-) <-> acetyl-CoA(4-) + (5S)-5-amino-3-oxohexanoic acid zwitterion  (intracellular)

229. MNXR61852_i, EC 6.4.1.2
   H(+) + ADP + phosphate + malonyl-CoA <-> acetyl-CoA(4-) + ATP + bicarbonate  (intracellular)
   Genes: MetaCyc_GHV4_1690_MONOMER or MetaCyc_GHV4_1691_MONOMER

230. MNXR62030_i, EC 6.4.1.4
   H(+) + ADP + phosphate + 3-methylglutaconyl-CoA <-> ATP + bicarbonate + 3-methylcrotonyl-CoA  (intracellular)
   Genes: MetaCyc_GHV4_515_MONOMER

231. MNXR62080_i, EC 6.4.1.3
   H(+) + ADP + phosphate + (S)-methylmalonyl-CoA <-> ATP + bicarbonate + propanoyl-CoA  (intracellular)
   Genes: MetaCyc_GHV4_828_MONOMER or MetaCyc_GHV4_1395_MONOMER or MetaCyc_GHV4_2647_MONOMER

232. MNXR62331_i, EC 1.2.1.27
   H(+) + NADH(2-) + bicarbonate + propanoyl-CoA <-> CoA + H2O + NAD(+) + (S)-methylmalonate semialdehyde  (intracellular)
   Genes: MetaCyc_GHV4_2727_MONOMER

233. RXN-14056
   (R)-methylmalonate-semialdehyde <-> (S)-methylmalonate semialdehyde  (intracellular)

234. MNXR61624_i, EC 1.2.1.-
   CoA + 4-methyl-2-oxopentanoate + NAD(+) <-> NADH(2-) + CO(2) + isovaleryl-CoA  (intracellular)

235. MNXR64061_i, EC 6.4.1.3
   H(+) + 2-carboxyl-cerotoyl-CoA <-> hexacosanoyl-CoA + CO(2)  (intracellular)
   Genes: MetaCyc_GHV4_828_MONOMER or MetaCyc_GHV4_1395_MONOMER or MetaCyc_GHV4_2647_MONOMER

236. MNXR20554_i, EC 1.2.4.4
   (S)-3-methyl-2-oxovalerate + an [apo BCAA dehydrogenase E2 protein] N6-lipoyl-L-lysine <-> [lipoamide acyltransferase] N6-S-[2-methylbutanoyl]dihydrolipoyl-L-lysine + CO(2)  (intracellular)

237. MNXR37192_i, EC 2.3.1.168
   2-methylbutanoyl-CoA + an [apo BCAA dehydrogenase E2 protein] N6-dihydrolipoyl-L-lysine <-> [lipoamide acyltransferase] N6-S-[2-methylbutanoyl]dihydrolipoyl-L-lysine + CoA  (intracellular)

238. (S)-3-methyl-2-oxopentanoate:NAD+ 2-oxidoreductase (CoA-methylbutanoylating), EC 1.2.1.-, 1.2.1.25
   CoA + (S)-3-methyl-2-oxovalerate + NAD(+) <-> NADH(2-) + CO(2) + 2-methylbutanoyl-CoA  (intracellular)

239. MNXR63794_i, EC 2.3.1.41
   H(+) + an octanoyl-[acp] + malonyl-CoA <-> CoA + CO(2) + a 3-oxo-decanoyl-[acp]  (intracellular)
   Genes: MetaCyc_GHV4_2338_MONOMER

240. MNXR37882_i, EC 2.3.1.41
   CO(2) + a 3-oxo-decanoyl-[acp] + holo-[acyl-carrier protein] <-> an octanoyl-[acp] + a malonyl-[acp]  (intracellular)
   Genes: MetaCyc_GHV4_2338_MONOMER

241. MNXR23950_i, EC 1.3.1.9
   H(+) + NADH(2-) + a trans oct-2-enoyl-[acp] <-> an octanoyl-[acp] + NAD(+)  (intracellular)

242. MNXR23869_i, EC 1.3.1.39
   H(+) + NADPH + a trans oct-2-enoyl-[acp] <-> NADP(+) + an octanoyl-[acp]  (intracellular)
   Genes: MetaCyc_GHV4_2337_MONOMER

243. MNXR63284_i, EC 1.1.1.36
   H(+) + NADPH + acetoacetyl-CoA <-> (R)-3-hydroxybutanoyl-CoA(4-) + NADP(+)  (intracellular)
   Genes: MetaCyc_GHV4_2970_MONOMER

244. CoA:NADP+ oxidoreductase, EC 1.8.1.14
   H(+) + CoA-disulfide + NADPH <-> 2 CoA + NADP(+)  (intracellular)
   Genes: MetaCyc_GHV4_1999_MONOMER or MetaCyc_GHV4_2152_MONOMER

245. MNXR1262_i
   H(+) + cobalt-precorrin-6A + NADPH <-> cobalt-precorrin-6B + NADP(+)  (intracellular)
   Genes: MetaCyc_GHV4_1493_MONOMER

246. MNXR17541_i, EC 2.1.1.-
   H(+) + S-adenosyl-L-homocysteine + cobalt-precorrin-7 <-> S-adenosyl-L-methionine + cobalt-precorrin-6B  (intracellular)
   Genes: MetaCyc_GHV4_1499_MONOMER

247. MNXR49698_i, EC 2.1.1.-
   S-adenosyl-L-homocysteine + a methylated methyl acceptor <-> S-adenosyl-L-methionine + a demethylated methyl acceptor  (intracellular)

248. MNXR49917_i, EC 1.97.1.4
   S-adenosyl-L-methionine + a reduced flavodoxin + a [formate C acetyltransferase]-glycine <-> a [formate C acetyltransferase]-glycin -2-yl radical + a flavodoxin semiquinone + 5'-deoxyadenosine + L-methionine zwitterion  (intracellular)
   Genes: MetaCyc_GHV4_2560_MONOMER

249. MNXR49860_i, EC 2.8.1.-
   H(+) + S-adenosyl-L-homocysteine + 5'-deoxyadenosine + L-methionine zwitterion + an unsulfurated sulfur acceptor + 2-methylthio-N-6-isopentyl adenosine-37 tRNA <-> 2 S-adenosyl-L-methionine + N-6-isopentyl adenosine-37 tRNA + S-sulfanyl-[acceptor]  (intracellular)
   Genes: MetaCyc_GHV4_1359_MONOMER

250. MNXR49618_i
   an L-cysteine desulfurase + S-sulfanyl-[acceptor] <-> an [L-cysteine desulfurase]-S-sulfanyl-L-cysteine + a sulfur acceptor  (intracellular)
   Genes: MetaCyc_GHV4_1235_MONOMER or MetaCyc_GHV4_2068_MONOMER

251. MNXR22265_i
   AMP + an L-cysteine desulfurase + a thiocarboxy-adenylated-[ThiS-Protein] <-> an [L-cysteine desulfurase]-S-sulfanyl-L-cysteine + a carboxy-adenylated-[ThiS sulfur-carrier protein]  (intracellular)

252. MNXR24160_i, EC 2.8.1.7
   L-cysteine zwitterion + an L-cysteine desulfurase <-> L-alanine zwitterion + an [L-cysteine desulfurase]-S-sulfanyl-L-cysteine  (intracellular)
   Genes: MetaCyc_GHV4_1235_MONOMER or MetaCyc_GHV4_2068_MONOMER

253. MNXR37414_i, EC 2.3.1.47
   H(+) + a pimelyl-[acp] + L-alanine zwitterion <-> 8-amino-7-oxononanoic acid zwitterion + CO(2) + holo-[acyl-carrier protein]  (intracellular)
   Genes: MetaCyc_GHV4_2287_MONOMER

254. MNXR37885_i, EC 2.3.1.41
   CO(2) + a 3-oxo-palmitoyl-[acp] + holo-[acyl-carrier protein] <-> a myristoyl-[acp] + a malonyl-[acp]  (intracellular)

255. MNXR63797_i, EC 2.3.1.41
   H(+) + a myristoyl-[acp] + malonyl-CoA <-> CoA + CO(2) + a 3-oxo-palmitoyl-[acp]  (intracellular)
   Genes: MetaCyc_GHV4_2338_MONOMER

256. MNXR64034_i, EC 2.3.1.41
   a cis-delta11-C30:1-[acp] + a malonyl-[acp] <-> a cis-delta13-3-oxo-C32:1-[acp] + CO(2) + holo-[acyl-carrier protein]  (intracellular)
   Genes: MetaCyc_GHV4_2338_MONOMER

257. MNXR64047_i, EC 2.3.1.41
   a cis-delta13-C32:1-[acp] + a malonyl-[acp] <-> a cis-delta15-3-oxo-C34:1-[acp] + CO(2) + holo-[acyl-carrier protein]  (intracellular)
   Genes: MetaCyc_GHV4_2338_MONOMER

258. MNXR64038_i, EC 2.3.1.41
   a cis-docos-3-enoyl-[acp] + a malonyl-[acp] <-> a cis-delta5-3-oxo-C24:1-[acp] + CO(2) + holo-[acyl-carrier protein]  (intracellular)
   Genes: MetaCyc_GHV4_2338_MONOMER

259. MNXR61508_i, EC 2.3.1.41
   CO(2) + a 3-oxoacyl-[acp] + holo-[acyl-carrier protein] <-> a malonyl-[acp] + acyl-[acyl-carrier protein]  (intracellular)
   Genes: MetaCyc_GHV4_2338_MONOMER

260. MNXR47463_i, EC 2.3.1.41
   CO(2) + an acetoacetyl-[acp] + holo-[acyl-carrier protein] <-> acetyl-[acyl-carrier protein] + a malonyl-[acp]  (intracellular)
   Genes: MetaCyc_GHV4_347_MONOMER

261. MNXR64010_i, EC 2.3.1.179
   a cis,cis-delta11,29-C48:2-[acp] + a malonyl-[acp] <-> a cis,cis-delta13,31-3-oxo-C50:2-[acp] + CO(2) + holo-[acyl-carrier protein]  (intracellular)
   Genes: MetaCyc_GHV4_2333_MONOMER

262. MNXR64076_i, EC 2.3.1.179
   a cis,cis-delta15,27-C46:2-[acp] + a malonyl-[acp] <-> a cis,cis-delta17,29-3-oxo-C48:2-[acp] + CO(2) + holo-[acyl-carrier protein]  (intracellular)
   Genes: MetaCyc_GHV4_2333_MONOMER

263. MNXR64048_i, EC 2.3.1.179
   a cis,cis-delta5,23-C42:2-[acp] + a malonyl-[acp] <-> a cis,cis-delta7,25-3-oxo-C44:2-[acp] + CO(2) + holo-[acyl-carrier protein]  (intracellular)
   Genes: MetaCyc_GHV4_2333_MONOMER

264. MNXR64088_i, EC 2.3.1.179
   a cis,cis-delta5,17-C36:2-[acp] + a malonyl-[acp] <-> a cis,cis-delta7,19-3-oxo-C38:2-[acp] + CO(2) + holo-[acyl-carrier protein]  (intracellular)
   Genes: MetaCyc_GHV4_2333_MONOMER

265. MNXR64071_i, EC 2.3.1.179
   a malonyl-[acp] + a cis,cis-delta19-37-C56:2-[acp] <-> a cis,cis-delta21,39-3-oxo-C58:2-[acp] + CO(2) + holo-[acyl-carrier protein]  (intracellular)
   Genes: MetaCyc_GHV4_2333_MONOMER

266. MNXR64082_i, EC 2.3.1.179
   a cis,cis-delta11,29-3-oxo-C48:2-[acp] + CO(2) + holo-[acyl-carrier protein] <-> a cis,cis-delta9,27-C46:2-[acp] + a malonyl-[acp]  (intracellular)
   Genes: MetaCyc_GHV4_2333_MONOMER